L-lysine biosynthesis via DAP pathway in Paenirhizobium selenitireducens ATCC BAA-1503

Class: Amino-acid biosynthesis. Proteins placed by automatic annotation (unreviewed entries).

Sub-pathway: (S)-tetrahydrodipicolinate from L-aspartate
Step 1 of 4: aspartate kinase (EC 2.7.2.4). Genes: RHIZ70_3386 (A0A376AIM5)
  L-aspartate + ATP = 4-phospho-L-aspartate + ADP [RHEA:23776]
Step 2 of 4: aspartate-semialdehyde dehydrogenase (EC 1.2.1.11). Genes: asd (RHIZ70_4442, A0A376ALU9)
  L-aspartate 4-semialdehyde + phosphate + NADP(+) = 4-phospho-L-aspartate + NADPH + H(+) [RHEA:24284]
Step 3 of 4: 4-hydroxy-tetrahydrodipicolinate synthase (EC 4.3.3.7). Genes: dapA (RHIZ70_1486, A0A376ADH2), dapA (RHIZ70_3802, A0A376AJZ9)
  L-aspartate 4-semialdehyde + pyruvate = (2S,4S)-4-hydroxy-2,3,4,5-tetrahydrodipicolinate + H2O + H(+) [RHEA:34171]
Step 4 of 4: 4-hydroxy-tetrahydrodipicolinate reductase (EC 1.17.1.8). Genes: dapB (RHIZ70_1505, A0A376ADR3)
  (S)-2,3,4,5-tetrahydrodipicolinate + NADP(+) + H2O = (2S,4S)-4-hydroxy-2,3,4,5-tetrahydrodipicolinate + NADPH + H(+) [RHEA:35331]
  (S)-2,3,4,5-tetrahydrodipicolinate + NAD(+) + H2O = (2S,4S)-4-hydroxy-2,3,4,5-tetrahydrodipicolinate + NADH + H(+) [RHEA:35323]

Sub-pathway: LL-2,6-diaminopimelate from (S)-tetrahydrodipicolinate (succinylase route)
Step 1 of 3: 2,3,4,5-tetrahydropyridine-2,6-dicarboxylate N-succinyltransferase (EC 2.3.1.117). Genes: dapD (RHIZ70_1269, A0A376ACI0)
  (S)-2,3,4,5-tetrahydrodipicolinate + succinyl-CoA + H2O = (S)-2-succinylamino-6-oxoheptanedioate + CoA [RHEA:17325]
Step 3 of 3: succinyl-diaminopimelate desuccinylase (EC 3.5.1.18). Genes: dapE (RHIZ70_1271, A0A376ADM8)
  N-succinyl-(2S,6S)-2,6-diaminopimelate + H2O = (2S,6S)-2,6-diaminopimelate + succinate [RHEA:22608]

Sub-pathway: DL-2,6-diaminopimelate from LL-2,6-diaminopimelate
Step 1 of 1: diaminopimelate epimerase (EC 5.1.1.7). Genes: dapF (RHIZ70_4416, A0A376ALL6)
  (2S,6S)-2,6-diaminopimelate = meso-2,6-diaminopimelate [RHEA:15393]

Sub-pathway: L-lysine from DL-2,6-diaminopimelate
Step 1 of 1: diaminopimelate decarboxylase (EC 4.1.1.20). Genes: lysA (RHIZ70_3432, A0A376AIZ4)
  meso-2,6-diaminopimelate + H(+) = L-lysine + CO2 [RHEA:15101]
